XMP biosynthesis via salvage pathway in Erwinia tracheiphila

Class: Purine metabolism. Proteins placed by automatic annotation (unreviewed entries).

Sub-pathway: XMP from xanthine
Step 1 of 1: xanthine phosphoribosyltransferase (EC 2.4.2.22); hypoxanthine phosphoribosyltransferase (EC 2.4.2.8). Genes: gpt (SY86_22685, A0A0M2KJT2)
  XMP + diphosphate = xanthine + 5-phospho-alpha-D-ribose 1-diphosphate [RHEA:10800]
  IMP + diphosphate = hypoxanthine + 5-phospho-alpha-D-ribose 1-diphosphate [RHEA:17973]
  GMP + diphosphate = guanine + 5-phospho-alpha-D-ribose 1-diphosphate [RHEA:25424]
